beta-Alanine metabolism in unclassified Cloacibacillus (metagenomic species pangenome msp_0846)
Subsystem of Gut microbiome atlas model msp_0846, a genome-scale metabolic model of unclassified Cloacibacillus (metagenomic species pangenome msp_0846). It holds 3 reactions.
The model file names no subsystems; reactions are grouped by the subsystem or pathway that their identifiers have in BiGG, VMH, KEGG or MetaCyc, so a group may be only a fragment of its pathway.

1. beta-Aminopropion aldehyde:NAD+ oxidoreductase, EC 1.2.1.3
   H2O + NAD + 3-Aminopropanal => NADH + 2 H+ + beta-Alanine  (cytosol)

2. 3-Aminopropanoate:2-oxoglutarate aminotransferase, EC 2.6.1.19, 2.6.1.55
   2-Oxoglutarate + beta-Alanine <=> L-Glutamate + 3-Oxopropanoate  (cytosol)

3. (R)-Pantoate:beta-alanine ligase (AMP-forming), EC 6.3.2.1
   ATP + beta-Alanine + Pantoate => PPi + AMP + PAN  (cytosol)